Glycogen biosynthesis in Candidatus Planktophila sulfonica

Class: Glycan biosynthesis. Proteins placed by automatic annotation (unreviewed entries).

Member: glucose-1-phosphate adenylyltransferase (EC 2.7.7.27). Genes: glgC (A1sIA56_02510, A0A249KG77)
  alpha-D-glucose 1-phosphate + ATP + H(+) = ADP-alpha-D-glucose + diphosphate [RHEA:12120]
Other members. Genes: glgB (A1sIA56_01365, A0A249KFM0)
